A KEGG organism pathway
Organism: Abyssicoccus albus (Prokaryotes > Bacteria > Bacilli > Abyssicoccus)
The steps and any description are KEGG's general ones. This genome's genes are matched to them by orthology.

[Reaction sequence 1]
1) UMP <=> UDP. ATP + UMP <=> ADP + UDP (R00158, EC 2.7.4.22). Catalysed by uridylate kinase: BVH56_04950.
2) UDP <=> UTP. ATP + UDP <=> ADP + UTP (R00156, EC 2.7.4.6). Catalysed by nucleoside-diphosphate kinase: BVH56_04075.
3) UTP => CTP. ATP + UTP + Ammonia <=> ADP + Orthophosphate + CTP (R00571, EC 6.3.4.2). Catalysed by CTP synthase: BVH56_01290. Alternatively: ATP + UTP + L-Glutamine + H2O <=> ADP + Orthophosphate + CTP + L-Glutamate (R00573, EC 6.3.4.2). Catalysed by CTP synthase: BVH56_01290.
4) CTP <=> CDP. ATP + CDP <=> ADP + CTP (R00570, EC 2.7.4.6). Catalysed by nucleoside-diphosphate kinase: BVH56_04075.

[Reaction sequence 2]
1) ADP => dADP. dADP + Thioredoxin disulfide + H2O <=> Thioredoxin + ADP (R02017, EC 1.17.4.1). Catalysed by ribonucleoside-diphosphate reductase alpha chain: BVH56_07275; ribonucleoside-diphosphate reductase beta chain: BVH56_07270.
2) dADP => dATP. ATP + dADP <=> ADP + dATP (R01137, EC 2.7.4.6). Catalysed by nucleoside-diphosphate kinase: BVH56_04075.
3) New starting compound: GDP => dGDP. dGDP + Thioredoxin disulfide + H2O <=> GDP + Thioredoxin (R02019, EC 1.17.4.1). Catalysed by ribonucleoside-diphosphate reductase alpha chain: BVH56_07275; ribonucleoside-diphosphate reductase beta chain: BVH56_07270.
4) dGDP => dGTP. ATP + dGDP <=> ADP + dGTP (R01857, EC 2.7.4.6). Catalysed by nucleoside-diphosphate kinase: BVH56_04075.
5) New starting compound: CDP => dCDP. dCDP + Thioredoxin disulfide + H2O <=> Thioredoxin + CDP (R02024, EC 1.17.4.1). Catalysed by ribonucleoside-diphosphate reductase alpha chain: BVH56_07275; ribonucleoside-diphosphate reductase beta chain: BVH56_07270.
6) dCDP <=> dCTP. ATP + dCDP <=> ADP + dCTP (R02326, EC 2.7.4.6). Catalysed by nucleoside-diphosphate kinase: BVH56_04075.
7) New starting compound: UDP => dUDP. dUDP + Thioredoxin disulfide + H2O <=> Thioredoxin + UDP (R02018, EC 1.17.4.1). Catalysed by ribonucleoside-diphosphate reductase alpha chain: BVH56_07275; ribonucleoside-diphosphate reductase beta chain: BVH56_07270.
8) dUDP <=> dUTP. ATP + dUDP <=> ADP + dUTP (R02331, EC 2.7.4.6). Catalysed by nucleoside-diphosphate kinase: BVH56_04075.

[Reaction sequence 3]
1) L-Glutamine => Carbamoyl phosphate. 2 ATP + L-Glutamine + HCO3- + H2O <=> 2 ADP + Orthophosphate + L-Glutamate + Carbamoyl phosphate (R00575, EC 6.3.5.5). Catalysed by carbamoyl-phosphate synthase large subunit: BVH56_05230; carbamoyl-phosphate synthase small subunit: BVH56_05235.
2) Carbamoyl phosphate => N-Carbamoyl-L-aspartate. Carbamoyl phosphate + L-Aspartate <=> Orthophosphate + N-Carbamoyl-L-aspartate (R01397, EC 2.1.3.2). Catalysed by aspartate carbamoyltransferase catalytic subunit: BVH56_05245.
3) N-Carbamoyl-L-aspartate <=> (S)-Dihydroorotate. (S)-Dihydroorotate + H2O <=> N-Carbamoyl-L-aspartate (R01993, EC 3.5.2.3). Catalysed by dihydroorotase: BVH56_05240.
4) (S)-Dihydroorotate <=> Orotate. (S)-Dihydroorotate + NAD+ <=> Orotate + H+ + NADH (R01869, EC 1.3.1.14). Catalysed by dihydroorotate dehydrogenase electron transfer subunit: BVH56_05225; dihydroorotate dehydrogenase (NAD+) catalytic subunit: BVH56_05220.
5) Orotate + 5-Phospho-alpha-D-ribose 1-diphosphate <=> Orotidine 5'-phosphate. Orotidine 5'-phosphate + Diphosphate <=> Orotate + 5-Phospho-alpha-D-ribose 1-diphosphate (R01870, EC 2.4.2.10). Catalysed by orotate phosphoribosyltransferase: BVH56_05210.
6) Orotidine 5'-phosphate => UMP. Orotidine 5'-phosphate <=> UMP + CO2 (R00965, EC 4.1.1.23). Catalysed by orotidine-5'-phosphate decarboxylase: BVH56_05215.

[Reaction sequence 4 (genes listed for only part of it)]
1) UDP => dUDP. Reaction R02018 (BVH56_07275, BVH56_07270), as in step 7 of reaction sequence 2.
2) dUDP <=> dUTP. Reaction R02331 (BVH56_04075), as in step 8 of reaction sequence 2.
3) dUTP => dUMP. Reaction R02100. No gene is listed for this step.
4) dUMP => dTMP. dUMP + 5,10-Methylenetetrahydrofolate <=> Dihydrofolate + dTMP (R02101, EC 2.1.1.45). Catalysed by thymidylate synthase: BVH56_04320.
5) dTMP => dTDP. ATP + dTMP <=> ADP + dTDP (R02094, EC 2.7.4.9). Catalysed by dTMP kinase: BVH56_08580.
6) dTDP <=> dTTP. ATP + dTDP <=> ADP + dTTP (R02093, EC 2.7.4.6). Catalysed by nucleoside-diphosphate kinase: BVH56_04075.

[Further reactions]
  Uracil => UMP. UMP + Diphosphate <=> Uracil + 5-Phospho-alpha-D-ribose 1-diphosphate (R00966, EC 2.4.2.9). Catalysed by uracil phosphoribosyltransferase: BVH56_01390; pyrimidine operon attenuation protein / uracil phosphoribosyltransferase: BVH56_05255.
  Uridine => UMP. ATP + Uridine <=> ADP + UMP (R00964, EC 2.7.1.48). Catalysed by uridine kinase: BVH56_03370.
  Uridine => UMP. UTP + Uridine <=> UDP + UMP (R00967). Catalysed by uridine kinase: BVH56_03370.
  Uridine => UMP. GTP + Uridine <=> GDP + UMP (R00968, EC 2.7.1.48). Catalysed by uridine kinase: BVH56_03370.
  Uridine => UMP. ITP + Uridine <=> IDP + UMP (R00970). Catalysed by uridine kinase: BVH56_03370.
  Uridine <=> Uracil. Uridine + Orthophosphate <=> Uracil + alpha-D-Ribose 1-phosphate (R01876, EC 2.4.2.2). Catalysed by pyrimidine-nucleoside phosphorylase: deoA (BVH56_00735).
  Uridine => UMP. dGTP + Uridine <=> dGDP + UMP (R01880). Catalysed by uridine kinase: BVH56_03370.
  Uridine => UMP. dTTP + Uridine <=> dTDP + UMP (R02097). Catalysed by uridine kinase: BVH56_03370.
  Uridine => UMP. dCTP + Uridine <=> dCDP + UMP (R02327). Catalysed by uridine kinase: BVH56_03370.
  Uridine => UMP. dUTP + Uridine <=> dUDP + UMP (R02332). Catalysed by uridine kinase: BVH56_03370.
  dUMP => dUDP. ATP + dUMP <=> ADP + dUDP (R02098, EC 2.7.4.9). Catalysed by dTMP kinase: BVH56_08580.
  Deoxyuridine => dUMP. ATP + Deoxyuridine <=> ADP + dUMP (R02099, EC 2.7.1.21). Catalysed by thymidine kinase: BVH56_01350.
  Deoxyuridine <=> Uracil. Deoxyuridine + Orthophosphate <=> Uracil + 2-Deoxy-D-ribose 1-phosphate (R02484, EC 2.4.2.2). Catalysed by pyrimidine-nucleoside phosphorylase: deoA.
  Thymidine => dTMP. ATP + Thymidine <=> ADP + dTMP (R01567, EC 2.7.1.21). Catalysed by thymidine kinase: BVH56_01350.
  Thymidine <=> Thymine + 2-Deoxy-D-ribose 1-phosphate. Thymidine + Orthophosphate <=> Thymine + 2-Deoxy-D-ribose 1-phosphate (R01570, EC 2.4.2.2). Catalysed by pyrimidine-nucleoside phosphorylase: deoA.
  UTP => dUTP. UTP + Formate <=> dUTP + CO2 + H2O (R11635, EC 1.1.98.6). Catalysed by ribonucleoside-triphosphate reductase (formate): BVH56_01800.
  Cytosine <=> Cytidine. Cytidine + Orthophosphate <=> Cytosine + alpha-D-Ribose 1-phosphate (R02296, EC 2.4.2.2). Catalysed by pyrimidine-nucleoside phosphorylase: deoA.
  Cytidine => CMP. ATP + Cytidine <=> ADP + CMP (R00513, EC 2.7.1.48). Catalysed by uridine kinase: BVH56_03370.
  Cytidine => CMP. UTP + Cytidine <=> UDP + CMP (R00516). Catalysed by uridine kinase: BVH56_03370.
  CMP <=> CDP. ATP + CMP <=> ADP + CDP (R00512, EC 2.7.4.25). Catalysed by CMP/dCMP kinase: BVH56_04020.
  dCMP => dUMP. dCMP + H2O <=> dUMP + Ammonia (R01663, EC 3.5.4.12). Catalysed by dCMP deaminase: BVH56_03435.
  Deoxycytidine => dCMP. ATP + Deoxycytidine <=> ADP + dCMP (R01666, EC 2.7.1.74). Catalysed by deoxyadenosine/deoxycytidine kinase: BVH56_07840.
  dCMP <=> dCDP. ATP + dCMP <=> ADP + dCDP (R01665, EC 2.7.4.25). Catalysed by CMP/dCMP kinase: BVH56_04020.
  2'-Deoxy-5-hydroxymethylcytidine-5'-diphosphate => 2'-Deoxy-5-hydroxymethylcytidine-5'-triphosphate. 2'-Deoxy-5-hydroxymethylcytidine-5'-diphosphate + ATP <=> 2'-Deoxy-5-hydroxymethylcytidine-5'-triphosphate + ADP (R00139, EC 2.7.4.6). Catalysed by nucleoside-diphosphate kinase: BVH56_04075.
  Deoxycytidine => Deoxyuridine. Deoxycytidine + H2O <=> Deoxyuridine + Ammonia (R02485, EC 3.5.4.5). Catalysed by cytidine deaminase: BVH56_03540.
  Cytidine => CMP. GTP + Cytidine <=> GDP + CMP (R00517, EC 2.7.1.48). Catalysed by uridine kinase: BVH56_03370.
  Cytidine => CMP. dATP + Cytidine <=> dADP + CMP (R01548). Catalysed by uridine kinase: BVH56_03370.
  Cytidine => Uridine. Cytidine + H2O <=> Uridine + Ammonia (R01878, EC 3.5.4.5). Catalysed by cytidine deaminase: BVH56_03540.
  Cytidine => CMP. dGTP + Cytidine <=> dGDP + CMP (R02091). Catalysed by uridine kinase: BVH56_03370.
  Cytidine => CMP. dCTP + Cytidine <=> dCDP + CMP (R02371). Catalysed by uridine kinase: BVH56_03370.
  Cytidine => CMP. dUTP + Cytidine <=> dUDP + CMP (R02372). Catalysed by uridine kinase: BVH56_03370.
  CTP => dCTP. CTP + Formate <=> dCTP + CO2 + H2O (R11636, EC 1.1.98.6). Catalysed by ribonucleoside-triphosphate reductase (formate): BVH56_01800.
  2',3'-Cyclic UMP => 3'-UMP. 2',3'-Cyclic UMP + H2O <=> 3'-UMP (R03538, EC 3.1.4.16). Catalysed by 2',3'-cyclic-nucleotide 2'-phosphodiesterase / 3'-nucleotidase: BVH56_02070; 2',3'-cyclic-nucleotide 2'-phosphodiesterase: BVH56_04805.
  3'-UMP => Uridine. 3'-UMP + H2O <=> Uridine + Orthophosphate (R01877, EC 3.1.3.6). Catalysed by 2',3'-cyclic-nucleotide 2'-phosphodiesterase / 3'-nucleotidase: BVH56_02070.
  2',3'-Cyclic CMP => 3'-CMP. 2',3'-Cyclic CMP + H2O <=> 3'-CMP (R03929, EC 3.1.4.16). Catalysed by 2',3'-cyclic-nucleotide 2'-phosphodiesterase / 3'-nucleotidase: BVH56_02070; 2',3'-cyclic-nucleotide 2'-phosphodiesterase: BVH56_04805.
  3'-CMP => Cytidine. 3'-CMP + H2O <=> Cytidine + Orthophosphate (R02370, EC 3.1.3.6). Catalysed by 2',3'-cyclic-nucleotide 2'-phosphodiesterase / 3'-nucleotidase: BVH56_02070.

Name of this pathway: Pyrimidine metabolism - Abyssicoccus albus
KEGG pathway sbac00240
Class: Metabolism > Nucleotide metabolism

[Modules complete in this genome]
  Pyrimidine ribonucleotide biosynthesis, UMP => UDP/UTP,CDP/CTP (M00052)
  Deoxyribonucleotide biosynthesis, ADP/GDP/CDP/UDP => dATP/dGTP/dCTP/dUTP (M00053)
